Protein biosynthesis > ribosome biogenesis > large ribosomal subunit (LSU) > LSU processome > pre-60S ribosomal subunit nuclear assembly > ARPF2-ARRS1 assembly complex > component ARPF2
Prasinoderma coloniale, MapMan bin assignment (PLAZA 5.0)

Identifier: 17.1.2.2.1.11.1
Parent bin: Protein biosynthesis > ribosome biogenesis > large ribosomal subunit (LSU) > LSU processome > pre-60S ribosomal subunit nuclear assembly > ARPF2-ARRS1 assembly complex

Genes assigned to this bin (1):
- PRCOL_00004600
